N(7)-methylguanine-tRNA biosynthesis in Ophiocordyceps polyrhachis-furcata BCC 54312

Class: tRNA modification. Proteins placed by automatic annotation (unreviewed entries).

Member: tRNA (guanine(46)-N(7))-methyltransferase (EC 2.1.1.33). Genes: TRM8 (L249_2846, A0A367LPL4)
  guanosine(46) in tRNA + S-adenosyl-L-methionine = N(7)-methylguanosine(46) in tRNA + S-adenosyl-L-homocysteine [RHEA:42708]
Other members. Genes: L249_6953 (A0A367LJQ0)
